Organism: Allium sativum
Source: MapMan bin assignment (PLAZA 5.0)

Genes assigned to this bin (2):
- Asa4G03178
- Asa7G02055

MapMan bin: Protein modification > phosphorylation > bifunctional protein kinase and mRNA endoribonuclease (IRE)
Identifier: 18.4.12
Parent bin: Protein modification > phosphorylation
